# Glyoxylate and dicarboxylate metabolism - Paenibacillus macerans
KEGG pathway pmae00630
Organism: Paenibacillus macerans (Prokaryotes > Bacteria > Bacilli > Paenibacillus)
Projected from a reference pathway through KEGG orthologs, so not all of it need apply to this organism.
Class: Metabolism > Carbohydrate metabolism

[Glyoxylate cycle (module M00012, partly present)]
1. Acetyl-CoA + Oxaloacetate <=> Citrate. Citrate + CoA <=> Acetyl-CoA + H2O + Oxaloacetate (R00351, EC 2.3.3.1, 2.3.3.5). Catalysed by citrate synthase: citZ (LMZ02_15155).
2. Citrate <=> cis-Aconitate. Citrate <=> cis-Aconitate + H2O (R01325, EC 4.2.1.3). Catalysed by aconitate hydratase: acnA (LMZ02_10170).
3. cis-Aconitate <=> Isocitrate. Isocitrate <=> cis-Aconitate + H2O (R01900, EC 4.2.1.3). Catalysed by aconitate hydratase: acnA.
4. Isocitrate => Glyoxylate. Reaction R00479. No gene is listed for this step.
5. Acetyl-CoA + Glyoxylate => (S)-Malate. Reaction R00472 or R00473 then R10612. No gene is listed for this step.
6. (S)-Malate <=> Oxaloacetate. (S)-Malate + NAD+ <=> Oxaloacetate + NADH + H+ (R00342, EC 1.1.1.37). Catalysed by malate dehydrogenase: mdh (LMZ02_15165).

[Further reactions]
  Acetyl-CoA => Acetoacetyl-CoA. 2 Acetyl-CoA <=> CoA + Acetoacetyl-CoA (R00238, EC 2.3.1.9). Catalysed by acetyl-CoA C-acetyltransferase: LMZ02_11975, LMZ02_26900.
  2-Phosphoglycolate => Glycolate. 2-Phosphoglycolate + H2O <=> Glycolate + Orthophosphate (R01334, EC 3.1.3.18). Catalysed by phosphoglycolate phosphatase: LMZ02_15000, LMZ02_28805.
  Glycolate + Oxygen <=> Glyoxylate + Hydrogen peroxide (R00475, EC 1.1.3.15). Catalysed by glycolate dehydrogenase FAD-linked subunit: LMZ02_18915; glycolate dehydrogenase iron-sulfur subunit: LMZ02_18910.
  Hydrogen peroxide => Oxygen. 2 Hydrogen peroxide <=> Oxygen + 2 H2O (R00009, EC 1.11.1.6). Catalysed by catalase: katA (LMZ02_13500).
  Glycine => L-Serine. 5,10-Methylenetetrahydrofolate + Glycine + H2O <=> Tetrahydrofolate + L-Serine (R00945, EC 2.1.2.1). Catalysed by glycine hydroxymethyltransferase: LMZ02_02470.
  Hydroxypyruvate => D-Glycerate. D-Glycerate + NAD+ <=> Hydroxypyruvate + NADH + H+ (R01388, EC 1.1.1.81). Catalysed by glyoxylate/hydroxypyruvate/2-ketogluconate reductase: LMZ02_13565.
  Hydroxypyruvate => D-Glycerate. D-Glycerate + NADP+ <=> Hydroxypyruvate + NADPH + H+ (R01392, EC 1.1.1.79, 1.1.1.81). Catalysed by glyoxylate/hydroxypyruvate/2-ketogluconate reductase: LMZ02_13565.
  Glycine => Ammonia. Glycine + Tetrahydrofolate + NAD+ <=> 5,10-Methylenetetrahydrofolate + Ammonia + CO2 + NADH + H+ (R01221, EC 1.4.1.27). Catalysed by glycine cleavage system P protein (glycine dehydrogenase) subunit 1: gcvPA (LMZ02_18370); glycine cleavage system P protein (glycine dehydrogenase) subunit 2: gcvPB (LMZ02_18365); dihydrolipoyl dehydrogenase: lpdA (LMZ02_20385), lpdA (LMZ02_25115); glycine cleavage system T protein (aminomethyltransferase): gcvT (LMZ02_18375); glycine cleavage system H protein: gcvH (LMZ02_18380).
  Oxalate => Formate. Oxalate <=> Formate + CO2 (R00522, EC 4.1.1.2). Catalysed by oxalate decarboxylase: LMZ02_27955.
  Glycolate <=> Glyoxylate. Glycolate + NADP+ <=> Glyoxylate + NADPH + H+ (R00465, EC 1.1.1.79). Catalysed by glyoxylate/hydroxypyruvate/2-ketogluconate reductase: LMZ02_13565.
  Glycolate => Glyoxylate. Glycolate + Acceptor <=> Glyoxylate + Reduced acceptor (R00476, EC 1.1.99.14). Catalysed by glycolate dehydrogenase FAD-linked subunit: LMZ02_18915; glycolate dehydrogenase iron-sulfur subunit: LMZ02_18910.
  L-Glutamate => L-Glutamine. ATP + L-Glutamate + Ammonia <=> ADP + Orthophosphate + L-Glutamine (R00253, EC 6.3.1.2). Catalysed by glutamine synthetase: glnA (LMZ02_14250), glnA (LMZ02_20215).
  D-Glycerate <=> 2-Hydroxy-3-oxopropanoate. D-Glycerate + NAD+ <=> 2-Hydroxy-3-oxopropanoate + NADH + H+ (R01745, EC 1.1.1.60). Catalysed by 2-hydroxy-3-oxopropionate reductase: garR (LMZ02_18975).
  D-Glycerate <=> 2-Hydroxy-3-oxopropanoate. D-Glycerate + NADP+ <=> 2-Hydroxy-3-oxopropanoate + NADPH + H+ (R01747, EC 1.1.1.60). Catalysed by 2-hydroxy-3-oxopropionate reductase: garR.
  D-Glycerate => 2-Phospho-D-glycerate. D-Glycerate + ATP <=> 2-Phospho-D-glycerate + ADP (R08572, EC 2.7.1.165). Catalysed by glycerate 2-kinase: LMZ02_03755, LMZ02_18965.
  Acetate => Acetyl-CoA. ATP + Acetate + CoA <=> AMP + Diphosphate + Acetyl-CoA (R00235, EC 6.2.1.1). Catalysed by acetyl-CoA synthetase: LMZ02_22140, acsA (LMZ02_25840).
  4-Hydroxy-2-oxoglutarate <=> Pyruvate + Glyoxylate (R00470, EC 4.1.3.42). Catalysed by 2-dehydro-3-deoxyphosphogluconate aldolase / (4S)-4-hydroxy-2-oxoglutarate aldolase: LMZ02_16010, LMZ02_27110.
  N-Formylderivatives => Formate. 10-Formyltetrahydrofolate + H2O <=> Formate + Tetrahydrofolate (R00944, EC 3.5.1.10). Catalysed by formyltetrahydrofolate deformylase: purU (LMZ02_13275).
  Ethylene glycol <=> Glycolaldehyde. Ethylene glycol + NAD+ <=> Glycolaldehyde + NADH + H+ (R01781, EC 1.1.1.77). Catalysed by lactaldehyde reductase: fucO (LMZ02_01670).

[Compounds on the reference map, across all species]
Oxygen; CO2; Ammonia; Pyruvate; Acetyl-CoA; L-Glutamate; 2-Oxoglutarate; Hydrogen peroxide; Acetate; Oxaloacetate; Glycine; Succinate; Glyoxylate; Formate; L-Glutamine; L-Serine; Succinyl-CoA; Propanoyl-CoA; Glycerone phosphate; Butanoyl-CoA; (S)-Malate; Citrate; Glycolate; Hydroxypyruvate; 3-Phospho-D-glycerate; Oxalate; D-Glycerate; Glycolaldehyde; Isocitrate; Oxalyl-CoA; Acetoacetyl-CoA; cis-Aconitate; meso-Tartaric acid; 2-Phospho-D-glycerate; (S)-Methylmalonyl-CoA; Formyl-CoA; Crotonoyl-CoA; Pentanoyl-CoA; (R,R)-Tartaric acid; Dihydroxyfumarate; 2-Phosphoglycolate; 4-Hydroxy-2-oxoglutarate; 2-Hydroxy-3-oxopropanoate; D-Ribulose 1,5-bisphosphate; (R)-Methylmalonyl-CoA; Ethylene glycol; Mesaconate; 3-Ethylmalate; 3-Oxalomalate; 3-Propylmalate; Formyl phosphate; 2-Hydroxy-3-oxoadipate; 2-Hydroxy-3-oxosuccinate; trans-2,3-Epoxysuccinate; (R)-3-Hydroxybutanoyl-CoA; L-threo-3-Methylaspartate; L-Malyl-CoA; L-erythro-3-Methylmalyl-CoA; 2-Methylfumaryl-CoA; N-Formylderivatives; (2S)-Ethylmalonyl-CoA; (2S)-Methylsuccinyl-CoA; (2R)-Ethylmalonyl-CoA; D-Ribulose 1-phosphate

[Modules complete in this genome]
  Glycine cleavage system (M00621)

[Related pathways]
  Glycolysis / Gluconeogenesis; Citrate cycle (TCA cycle); Pentose phosphate pathway; Ascorbate and aldarate metabolism; Fatty acid degradation; Purine metabolism; Alanine, aspartate and glutamate metabolism; Glycine, serine and threonine metabolism; Pyruvate metabolism; Carbon fixation by Calvin cycle; Vitamin B6 metabolism; Nitrogen metabolism
